Organism: Salinibacterium UTAS2018, genome GCF_004118935.1 (Actinomycetota); 2 of 8 orthologous groups of one pathway present.

- CysE, Serine acetyltransferase (COG1045; EC 2.3.1.30): ESZ53_RS08040 (WP_129072348.1, 189 aa)
- CysK, Cysteine synthase (COG0031; EC 2.5.1.47): ESZ53_RS08045 (WP_129072349.1, 312 aa)
Not found in this genome: CysN (COG2895), MET3 (COG2046), CysC (COG0529), CysH (COG0175), CysJ (COG0369), CysI (COG0155)

Pathway or system: Cysteine biosynthesis.
